Protein homeostasis > ubiquitin-proteasome system > ubiquitin-fold protein conjugation > RUB conjugation (neddylation)
Solanum tuberosum, MapMan bin assignment (Mercator4 v7, UniTato)

Identifier: 19.2.2.3
Parent bin: Protein homeostasis > ubiquitin-proteasome system > ubiquitin-fold protein conjugation
Child terms with annotated genes: Protein homeostasis > ubiquitin-proteasome system > ubiquitin-fold protein conjugation > RUB conjugation (neddylation) > RUB ubiquitin-fold protein (1); Protein homeostasis > ubiquitin-proteasome system > ubiquitin-fold protein conjugation > RUB conjugation (neddylation) > E1 RUB ubiquitin-activating enzyme heterodimer (3); Protein homeostasis > ubiquitin-proteasome system > ubiquitin-fold protein conjugation > RUB conjugation (neddylation) > E2 RUB ubiquitin-conjugating enzyme *(RCE1) (7)

Protein homeostasis > ubiquitin-proteasome system > ubiquitin-fold protein conjugation > RUB conjugation (neddylation) > RUB ubiquitin-fold protein (1):
Soltu.DM.10G000650

Protein homeostasis > ubiquitin-proteasome system > ubiquitin-fold protein conjugation > RUB conjugation (neddylation) > E1 RUB ubiquitin-activating enzyme heterodimer (3):
- Soltu.DM.01G024380
- Soltu.DM.11G025590
- Soltu.DM.12G023260

Protein homeostasis > ubiquitin-proteasome system > ubiquitin-fold protein conjugation > RUB conjugation (neddylation) > E2 RUB ubiquitin-conjugating enzyme *(RCE1) (7):
- LOC102581034 (probable NEDD8-conjugating enzyme Ubc12-like)
- Soltu.DM.02G025540
- Soltu.DM.04G034920
- Soltu.DM.06G002750
- Soltu.DM.06G002760
- Soltu.DM.12G005480
- Sotub06g006640
